Organism: Panicum hallii
Source: MapMan bin assignment (PLAZA 5.0)

Genes assigned to this bin (1):
- Pahal.2G006100

MapMan bin: RNA processing > organelle machinery > RNA modification > C-to-U RNA editing > PPR-type RNA editing factor activities > RNA editing factor (ELI1)
Identifier: 16.11.3.3.4.47
Parent bin: RNA processing > organelle machinery > RNA modification > C-to-U RNA editing > PPR-type RNA editing factor activities
